A KEGG organism pathway
Organism: Gemella sp. oral taxon 928 (Prokaryotes > Bacteria > Bacilli > Gemella)
The steps and any description are KEGG's general ones. This genome's genes are matched to them by orthology.

Reaction sequence 1 (genes listed for only part of it)
1) CO2 + D-Ribulose 1,5-bisphosphate => 3-Phospho-D-glycerate. Reaction R00024. No gene is listed for this step.
2) 3-Phospho-D-glycerate => 3-Phospho-D-glyceroyl phosphate. ATP + 3-Phospho-D-glycerate <=> ADP + 3-Phospho-D-glyceroyl phosphate (R01512, EC 2.7.2.3). Catalysed by phosphoglycerate kinase: AXE85_01815.
3) 3-Phospho-D-glyceroyl phosphate => D-Glyceraldehyde 3-phosphate. D-Glyceraldehyde 3-phosphate + Orthophosphate + NAD+ <=> 3-Phospho-D-glyceroyl phosphate + NADH + H+ (R01061, EC 1.2.1.12). Catalysed by glyceraldehyde 3-phosphate dehydrogenase (phosphorylating): AXE85_00040, AXE85_01810.
4) D-Glyceraldehyde 3-phosphate <=> Glycerone phosphate (R01015, EC 5.3.1.1). Catalysed by triosephosphate isomerase (TIM): AXE85_01820.
5) D-Glyceraldehyde 3-phosphate + Glycerone phosphate => D-Fructose 1,6-bisphosphate. D-Fructose 1,6-bisphosphate <=> Glycerone phosphate + D-Glyceraldehyde 3-phosphate (R01068, EC 4.1.2.13). Catalysed by fructose-bisphosphate aldolase, class II: AXE85_06040.
6) D-Fructose 1,6-bisphosphate => D-Fructose 6-phosphate. D-Fructose 1,6-bisphosphate + H2O <=> D-Fructose 6-phosphate + Orthophosphate (R00762, EC 3.1.3.11). Catalysed by fructose-1,6-bisphosphatase III: AXE85_02200.
7) D-Fructose 6-phosphate + D-Glyceraldehyde 3-phosphate <=> D-Erythrose 4-phosphate + D-Xylulose 5-phosphate (R01067, EC 2.2.1.1). Catalysed by transketolase: AXE85_05400.
8) D-Erythrose 4-phosphate + Glycerone phosphate => Sedoheptulose 1,7-bisphosphate. Sedoheptulose 1,7-bisphosphate <=> Glycerone phosphate + D-Erythrose 4-phosphate (R01829, EC 4.1.2.13). Catalysed by fructose-bisphosphate aldolase, class II: AXE85_06040.
9) From the product of step 7: D-Erythrose 4-phosphate + D-Fructose 6-phosphate => Sedoheptulose 7-phosphate + D-Glyceraldehyde 3-phosphate. Sedoheptulose 7-phosphate + D-Glyceraldehyde 3-phosphate <=> D-Erythrose 4-phosphate + D-Fructose 6-phosphate (R08575, EC 2.2.1.2). Catalysed by transaldolase: AXE85_07355.
10) From the product of step 8: Sedoheptulose 1,7-bisphosphate => Sedoheptulose 7-phosphate. Reaction R01845. No gene is listed for this step.
11) Sedoheptulose 7-phosphate + D-Glyceraldehyde 3-phosphate <=> D-Ribose 5-phosphate + D-Xylulose 5-phosphate (R01641, EC 2.2.1.1). Catalysed by transketolase: AXE85_05400.
12) D-Ribose 5-phosphate <=> D-Ribulose 5-phosphate (R01056, EC 5.3.1.6). Catalysed by ribose 5-phosphate isomerase A: AXE85_01275.
13) From the product of step 11: D-Xylulose 5-phosphate => D-Ribulose 5-phosphate. D-Ribulose 5-phosphate <=> D-Xylulose 5-phosphate (R01529, EC 5.1.3.1). Catalysed by ribulose-phosphate 3-epimerase: AXE85_04310.
14) D-Ribulose 5-phosphate => D-Ribulose 1,5-bisphosphate. Reaction R01523. No gene is listed for this step.

Reaction sequence 2 (genes listed for only part of it)
1) Phosphoenolpyruvate => Oxaloacetate. Orthophosphate + Oxaloacetate <=> H2O + Phosphoenolpyruvate + CO2 (R00345, EC 4.1.1.31). Catalysed by phosphoenolpyruvate carboxylase: AXE85_04975.
2) Oxaloacetate => (S)-Malate. Reaction R00343. No gene is listed for this step.
3) (S)-Malate <=> Pyruvate + CO2. Reaction R00216. No gene is listed for this step.
4) Pyruvate => Phosphoenolpyruvate. ATP + Pyruvate + Orthophosphate <=> AMP + Phosphoenolpyruvate + Diphosphate (R00206, EC 2.7.9.1). Catalysed by pyruvate, orthophosphate dikinase: AXE85_06625.

Name of this pathway: Carbon fixation in photosynthetic organisms - Gemella sp. oral taxon 928
KEGG pathway got00710
Class: Metabolism > Energy metabolism
